Menaquinone biosynthesis in Empedobacter tilapiae

Class: Quinol/quinone metabolism. Proteins placed by automatic annotation (unreviewed entries).

Sub-pathway: menaquinol from 1,4-dihydroxy-2-naphthoate
Step 1 of 2: 1,4-dihydroxy-2-naphthoate polyprenyltransferase (EC 2.5.1.74). Genes: menA (E4J94_03740, A0A4Z1C271)
  an all-trans-polyprenyl diphosphate + 1,4-dihydroxy-2-naphthoate + H(+) = a 2-demethylmenaquinol + CO2 + diphosphate [RHEA:26478]
Step 2 of 2: demethylmenaquinone methyltransferase (EC 2.1.1.163). Genes: ubiE (E4J94_02820, A0A4Z1CBK3)
  a 2-demethylmenaquinol + S-adenosyl-L-methionine = a menaquinol + S-adenosyl-L-homocysteine + H(+) [RHEA:42640]

Not placed at a step:
Member: 2-succinyl-5-enolpyruvyl-6-hydroxy-3-cyclohexene-1-carboxylic-acid synthase (EC 2.2.1.9). Genes: menD (E4J94_07035, A0A4Z1BCE2)
  isochorismate + 2-oxoglutarate + H(+) = 5-enolpyruvoyl-6-hydroxy-2-succinyl-cyclohex-3-ene-1-carboxylate + CO2 [RHEA:25593]
Member: 1,4-dihydroxy-2-naphthoyl-CoA synthase (EC 4.1.3.36). Genes: menB (E4J94_06355, A0A4Z1BPY9)
  2-succinylbenzoyl-CoA + H(+) = 1,4-dihydroxy-2-naphthoyl-CoA + H2O [RHEA:26562]
